Path2Models BMID000000141967: Glycolysis / Gluconeogenesis
Organism: Aedes aegypti
36 reactions and 37 genes.
The model assigns no subsystems; reactions are grouped by the KEGG pathway of their KEGG reaction, so a group may be only a fragment of its pathway. Arrows are two-way because the pipeline did not curate directions.

reaction | equation | compartment | EC | gene rule | PMID
MNXR2184_i: D-fructose-1,6-bisphosphate D-glyceraldehyde-3-phosphate-lyase (glycerone-phosphate-forming) | D-fructofuranose 1,6-bisphosphate(4-) <-> D-glyceraldehyde 3-phosphate + glycerone phosphate | intracellular | 4.1.2.13 | AaeL_AAEL005766 | -
MNXR5115_i: D-glyceraldehyde-3-phosphate aldose-ketose-isomerase | glycerone phosphate <-> D-glyceraldehyde 3-phosphate | intracellular | 5.3.1.1 | AaeL_AAEL002542 | -
MNXR39694_i: ATP:D-fructose-6-phosphate 1-phosphotransferase | H(+) + D-fructofuranose 1,6-bisphosphate(4-) + ADP <-> ATP + beta-D-fructofuranose 6-phosphate(2-) | intracellular | 2.7.1.11 | AaeL_AAEL006895 or AaeL_AAEL001158 | -
MNXR39683_i: D-Fructose-1,6-bisphosphate 1-phosphohydrolase | H2O + D-fructofuranose 1,6-bisphosphate(4-) <-> beta-D-fructofuranose 6-phosphate(2-) + phosphate | intracellular | 3.1.3.11 | AaeL_AAEL001158 or AaeL_AAEL006895 | -
MNXR35757_i: alpha-D-Glucose 6-phosphate ketol-isomerase | beta-D-fructofuranose 6-phosphate(2-) <-> alpha-D-glucose 6-phosphate(2-) | intracellular | 5.3.1.9 | AaeL_AAEL012994 | -
MNXR34277_i: alpha-D-Glucose 1-phosphate 1,6-phosphomutase | alpha-D-glucose 6-phosphate(2-) <-> alpha-D-glucose 1-phosphate(2-) | intracellular | 5.4.2.10, 5.4.2.2, 5.4.2.5, 5.4.2.6, 5.4.2.8 | AaeL_AAEL001480 or AaeL_AAEL010037 | -
MNXR6501_i: alpha-D-Glucose 6-phosphate ketol-isomerase | alpha-D-glucose 6-phosphate(2-) <-> beta-D-glucose 6-phosphate(2-) | intracellular | 5.1.3.15, 5.3.1.9 | AaeL_AAEL012994 or AaeL_AAEL007315 or AaeL_AAEL015291 | -
MNXR31472_i: D-glucose-6-phosphate aldose-ketose-isomerase | beta-D-fructofuranose 6-phosphate(2-) <-> beta-D-glucose 6-phosphate(2-) | intracellular | 5.3.1.9 | AaeL_AAEL012994 | -
MNXR5673_i: ATP:beta-D-glucose 6-phosphotransferase | H(+) + beta-D-glucose 6-phosphate(2-) + ADP <-> beta-D-glucose + ATP | intracellular | 2.7.1.1, 2.7.1.2 | AaeL_AAEL009387 | -
MNXR6549_i: D-glucose 1-epimerase | beta-D-glucose <-> alpha-D-glucose | intracellular | 5.1.3.3 | AaeL_AAEL010590 | -
MNXR14890_i: ATP:alpha-D-glucose 6-phosphotransferase | H(+) + alpha-D-glucose 6-phosphate(2-) + ADP <-> ATP + alpha-D-glucose | intracellular | 2.7.1.1, 2.7.1.2 | AaeL_AAEL009387 | -
MNXR14892_i: alpha-D-Glucose 6-phosphate phosphohydrolase | H2O + alpha-D-glucose 6-phosphate(2-) <-> phosphate + alpha-D-glucose | intracellular | 3.1.3.9 | AaeL_AAEL009387 | -
MNXR14977_i: Polyphosphate:D-glucose 6-phosphotransferase | an oligophosphate + alpha-D-glucose <-> an oligophosphate + alpha-D-glucose 6-phosphate(2-) | intracellular | 2.7.1.63 | AaeL_AAEL009387 | -
MNXR18584_i: ADP:D-glucose 6-phosphotransferase | H(+) + AMP + alpha-D-glucose 6-phosphate(2-) <-> ADP + alpha-D-glucose | intracellular | 2.7.1.147 | AaeL_AAEL009387 | -
MNXR39702_i: ADP:D-fructose-6-phosphate 1-phosphotransferase | H(+) + AMP + D-fructofuranose 1,6-bisphosphate(4-) <-> ADP + beta-D-fructofuranose 6-phosphate(2-) | intracellular | 2.7.1.146 | AaeL_AAEL001158 or AaeL_AAEL006895 | -
MNXR4189_i: ATP:3-phospho-D-glycerate 1-phosphotransferase | 3-phosphonato-D-glyceroyl phosphate(4-) + ADP <-> 3-phospho-D-glycerate + ATP | intracellular | 2.7.2.3 | AaeL_AAEL004988 | -
MNXR4195_i: 2-Phospho-D-glycerate 2,3-phosphomutase | 3-phospho-D-glycerate <-> 2-phospho-D-glycerate | intracellular | 5.4.2.1, 5.4.2.4 | AaeL_AAEL006070 or AaeL_AAEL007495 | -
MNXR1898_i: 2-phospho-D-glycerate hydro-lyase (phosphoenolpyruvate-forming) | H2O + phosphoenolpyruvate <-> 2-phospho-D-glycerate | intracellular | 4.2.1.11 | AaeL_AAEL001668 | -
MNXR649_i: Ethanol:NADP+ oxidoreductase | H(+) + NADPH + acetaldehyde <-> ethanol + NADP(+) | intracellular | 1.1.1.1, 1.1.1.184, 1.1.1.191, 1.1.1.2, 1.1.1.21, 1.1.1.215, 1.1.1.263, 1.1.1.265, 1.1.1.283, 1.1.1.71, 1.1.1.72, 1.1.1.79, 1.1.1.91 | AaeL_AAEL006458 | -
MNXR648_i: ethanol:NAD+ oxidoreductase | H(+) + NADH(2-) + acetaldehyde <-> ethanol + NAD(+) | intracellular | 1.1.1.1, 1.1.1.6, 1.1.1.71, 1.1.1.78 | AaeL_AAEL006458 | -
MNXR59803_i: ethanol:cytochrome c oxidoreductase | 2 H(+) + 2 ferrocytochrome c + acetaldehyde <-> 2 ferricytochrome c + ethanol | intracellular | 1.1.2.8 | AaeL_AAEL006458 | -
MNXR61040_i: ethanol:cytochrome c oxidoreductase | 2 H(+) + 2 a reduced cytochrome cL + acetaldehyde <-> ethanol + 2 Cytochrome cL | intracellular | 1.1.2.7 | AaeL_AAEL006458 | -
MNXR657_i: Acetaldehyde:NAD+ oxidoreductase | H2O + acetaldehyde + NAD(+) <-> 2 H(+) + NADH(2-) + acetate | intracellular | 1.17.1.4, 1.2.1.18, 1.2.1.19, 1.2.1.21, 1.2.1.22, 1.2.1.24, 1.2.1.28, 1.2.1.3, 1.2.1.31, 1.2.1.32, 1.2.1.36, 1.2.1.39, 1.2.1.41, 1.2.1.46, 1.2.1.47, 1.2.1.48, 1.2.1.5, 1.2.1.69, 1.2.1.8, 1.5.1.12 | AaeL_AAEL009029 or AaeL_AAEL011756 or AaeL_AAEL014080 | -
MNXR453_i: Acetate:CoA ligase (AMP-forming) | diphosphate(3-) + AMP + acetyl-CoA(4-) <-> CoA + acetate + ATP | intracellular | 6.2.1.1 | AaeL_AAEL000321 or AaeL_AAEL015010 | -
MNXR658_i: Acetaldehyde:NADP+ oxidoreductase | H2O + NADP(+) + acetaldehyde <-> 2 H(+) + acetate + NADPH | intracellular | 1.2.1.3, 1.2.1.4, 1.2.1.5 | AaeL_AAEL009029 or AaeL_AAEL011756 or AaeL_AAEL014080 | -
MNXR9724_i: Acetate:CoA ligase (ADP-forming) | CoA + acetate + ATP <-> acetyl-CoA(4-) + ADP + phosphate | intracellular | 6.2.1.13 | AaeL_AAEL000321 or AaeL_AAEL015010 | -
MNXR15075_i: acetyl-CoA:enzyme N6-(dihydrolipoyl)lysine S-acetyltransferase | dihydrolipoylprotein + acetyl-CoA(4-) <-> CoA + [Dihydrolipoyllysine-residue acetyltransferase] S-acetyldihydrolipoyllysine | intracellular | 2.3.1.12 | AaeL_AAEL004294 | -
MNXR59470_i: R03270 | H(+) + [Dihydrolipoyllysine-residue acetyltransferase] S-acetyldihydrolipoyllysine + Thiamine diphosphate <-> 2-Hydroxyethyl-ThPP + Enzyme N6-(lipoyl)lysine | intracellular | 1.2.4.1 | AaeL_AAEL004338 or AaeL_AAEL005308 or AaeL_AAEL013613 | -
MNXR59103_i: pyruvate:thiamin diphosphate acetaldehydetransferase (decarboxylating) | H(+) + H(+) + pyruvate + Thiamine diphosphate <-> CO(2) + 2-Hydroxyethyl-ThPP | intracellular | 1.2.4.1, 2.2.1.6, 4.1.1.1 | AaeL_AAEL004338 or AaeL_AAEL005308 or AaeL_AAEL013613 | -
MNXR55831_i: GTP:oxaloacetate carboxy-lyase (adding GTP;phosphoenolpyruvate-forming) | H(+) + oxaloacetate + GTP <-> CO(2) + GDP(2-) + phosphoenolpyruvate | intracellular | 4.1.1.32 | AaeL_AAEL000006 or AaeL_AAEL000025 or AaeL_AAEL000080 | -
MNXR57656_i: ITP:oxaloacetate carboxy-lyase (adding ITP; phosphoenolpyruvate-forming) | H(+) + CO(2) + phosphoenolpyruvate + IDP <-> ITP(3-) + oxaloacetate | intracellular | 4.1.1.32, 4.1.1.49 | AaeL_AAEL000006 or AaeL_AAEL000025 or AaeL_AAEL000080 | -
MNXR4383_i: ATP:oxaloacetate carboxy-lyase (transphosphorylating;phosphoenolpyruvate-forming) | CO(2) + ADP + phosphoenolpyruvate <-> ATP + oxaloacetate | intracellular | 4.1.1.49 | AaeL_AAEL000006 or AaeL_AAEL000025 or AaeL_AAEL000080 | -
MNXR56605_i: pyruvate:ferredoxin 2-oxidoreductase (CoA-acetylating) | H(+) + CO(2) + reduced ferredoxin + acetyl-CoA(4-) <-> CoA + oxidized ferredoxin + pyruvate | intracellular | 1.2.7.-, 1.2.7.1 | AaeL_AAEL004294 or AaeL_AAEL004338 or AaeL_AAEL005308 or AaeL_AAEL006928 or AaeL_AAEL013613 | -
MNXR3215_i: (S)-Lactate:NAD+ oxidoreductase | H(+) + NADH(2-) + pyruvate <-> (S)-lactate + NAD(+) | intracellular | 1.1.1.27 | AaeL_AAEL012014 | -
MNXR60456_i: enzyme N6-(dihydrolipoyl)lysine:NAD+ oxidoreductase | H(+) + NADH(2-) + Enzyme N6-(lipoyl)lysine <-> dihydrolipoylprotein + NAD(+) | intracellular | 1.8.1.4 | AaeL_AAEL006928 or AaeL_AAEL002764 or AaeL_AAEL006721 | -
MNXR4545_i: ATP:pyruvate 2-O-phosphotransferase | pyruvate + ATP <-> H(+) + ADP + phosphoenolpyruvate | intracellular | 2.7.1.40 | AaeL_AAEL012576 or AaeL_AAEL014913 or AaeL_AAEL004107 or AaeL_AAEL011098 or AaeL_AAEL012359 | -

Genes: AaeL_AAEL005766, AaeL_AAEL009029, AaeL_AAEL011756, AaeL_AAEL014080, AaeL_AAEL006458, AaeL_AAEL004338, AaeL_AAEL005308, AaeL_AAEL013613, AaeL_AAEL004294, AaeL_AAEL012014, AaeL_AAEL012576, AaeL_AAEL014913, AaeL_AAEL004107, AaeL_AAEL011098, AaeL_AAEL012359, AaeL_AAEL001668, AaeL_AAEL006070, AaeL_AAEL007495, AaeL_AAEL002542, AaeL_AAEL006895, AaeL_AAEL001158, AaeL_AAEL012994, AaeL_AAEL001480, AaeL_AAEL010037, AaeL_AAEL009387, AaeL_AAEL007315, AaeL_AAEL015291, AaeL_AAEL010590, AaeL_AAEL006928, AaeL_AAEL002764, AaeL_AAEL006721, AaeL_AAEL004988, AaeL_AAEL000006, AaeL_AAEL000025, AaeL_AAEL000080, AaeL_AAEL000321, AaeL_AAEL015010